NADH dehydrogenase in Sandaracinus amylolyticus DSM 53668

Genome GCF_000737325.1 (Myxococcota); 14 of 15 orthologous groups present.

- NuoB, NADH:ubiquinone oxidoreductase 20 kD subunit (chain B) or related Fe-S oxidoreductase (COG0377; EC 7.1.1.2): DB32_RS25825 (WP_083457767.1, 222 aa)
- NuoD, NADH:ubiquinone oxidoreductase 49 kD subunit (chain D) (COG0649; EC 7.1.1.2): DB32_RS25815 (WP_053235305.1, 405 aa)
- NuoK, NADH:ubiquinone oxidoreductase subunit 11 or 4L (chain K) (COG0713; EC 7.1.1.2): DB32_RS15995 (WP_053233332.1, 102 aa)
- NuoA, NADH:ubiquinone oxidoreductase subunit 3 (chain A) (COG0838; EC 7.1.1.2): DB32_RS25830 (WP_053235306.1, 119 aa)
- NuoJ, NADH:ubiquinone oxidoreductase subunit 6 (chain J) (COG0839; EC 7.1.1.2): DB32_RS15990 (WP_053233331.1, 234 aa)
- NuoC, NADH:ubiquinone oxidoreductase 27 kD subunit (chain C) (COG0852; EC 7.1.1.2): DB32_RS25820 (WP_075097626.1, 227 aa)
- NuoH, NADH:ubiquinone oxidoreductase subunit 1 (chain H) (COG1005; EC 7.1.1.2): DB32_RS25805 (WP_053235303.1, 470 aa)
- NuoN, NADH:ubiquinone oxidoreductase subunit 2 (chain N) (COG1007; EC 7.1.1.2): DB32_RS16010 (WP_053233334.1, 502 aa)
- NuoM, NADH:ubiquinone oxidoreductase subunit 4 (chain M) (COG1008; EC 7.1.1.2): DB32_RS05840 (WP_053231435.1, 497 aa), DB32_RS16005 (WP_075097533.1, 560 aa)
- NuoL, Membrane H+-translocase/NADH:ubiquinone oxidoreductase subunit 5 (chain L)/Multisubunit Na+/H+ antiporter, MnhA subunit (COG1009; EC 7.1.1.2): DB32_RS05845 (WP_053231436.1, 469 aa), DB32_RS16000 (WP_053233333.1, 953 aa), DB32_RS28345 (WP_169791589.1, 819 aa)
- NuoG, NADH dehydrogenase/NADH:ubiquinone oxidoreductase 75 kD subunit (chain G) (COG1034; EC 7.1.1.2): DB32_RS25810 (WP_053235304.1, 530 aa)
- NuoI, Formate hydrogenlyase subunit 6/NADH:ubiquinone oxidoreductase 23 kD subunit (chain I) (COG1143; EC 7.1.1.2): DB32_RS25800 (WP_053235302.1, 194 aa)
- NuoF, NADH:ubiquinone oxidoreductase, NADH-binding 51 kD subunit (chain F) (COG1894; EC 7.1.1.2): DB32_RS15985 (WP_075097532.1, 464 aa)
- NuoE, NADH:ubiquinone oxidoreductase 24 kD subunit (chain E) (COG1905; EC 7.1.1.2): DB32_RS15980 (WP_075097531.1, 181 aa)
Not found in this genome: NDUFA12 (COG3761)
